Cell wall organisation > cellulose > cellulose synthase complex (CSC) > microtubule-dependent CSC insertion
Anthoceros agrestis, MapMan bin assignment (PLAZA 5.0)

Identifier: 21.1.1.4
Parent bin: Cell wall organisation > cellulose > cellulose synthase complex (CSC)
Child terms with annotated genes: Cell wall organisation > cellulose > cellulose synthase complex (CSC) > microtubule-dependent CSC insertion > regulatory protein (CSI) (1); Cell wall organisation > cellulose > cellulose synthase complex (CSC) > microtubule-dependent CSC insertion > regulatory protein (CMU) (1)

Cell wall organisation > cellulose > cellulose synthase complex (CSC) > microtubule-dependent CSC insertion > regulatory protein (CSI) (1):
- AagrBONN_evm.TU.Sc2ySwM_117.1771

Cell wall organisation > cellulose > cellulose synthase complex (CSC) > microtubule-dependent CSC insertion > regulatory protein (CMU) (1):
AagrBONN_evm.TU.Sc2ySwM_344.2300
